Nitrogen metabolism - Bacillus kandeliae
KEGG pathway bkn00910
Organism: Bacillus kandeliae (Prokaryotes > Bacteria > Bacilli > Bacillus)
The steps and any description are KEGG's general ones. This genome's genes are matched to them by orthology.
Only part of this genome's gene assignments is listed here.
Class: Metabolism > Energy metabolism

Reactions:
- Ammonia => L-Glutamine. ATP + L-Glutamate + Ammonia <=> ADP + Orthophosphate + L-Glutamine (R00253, EC 6.3.1.2). Catalysed by glutamine synthetase: glnA (WDJ61_05365), glnA (WDJ61_07385).
- L-Glutamate <=> Ammonia. L-Glutamate + NADP+ + H2O <=> 2-Oxoglutarate + Ammonia + NADPH + H+ (R00248, EC 1.4.1.13, 1.4.1.4). Catalysed by glutamate dehydrogenase (NADP+): gdhA (WDJ61_17695); glutamate synthase (NADPH) large chain: gltB (WDJ61_05355).
- L-Glutamine => L-Glutamate. 2 L-Glutamate + NADP+ <=> L-Glutamine + 2-Oxoglutarate + NADPH + H+ (R00114, EC 1.4.1.13). Catalysed by glutamate synthase (NADPH) large chain: gltB.
- Formamide => Ammonia + Formate. Formamide + H2O <=> Formate + Ammonia (R00524, EC 3.5.1.49). Catalysed by formamidase: fmdA (WDJ61_10060).
